Clusters of the STRING functional association network
Organism: Lupinus angustifolius
Each line gives the genes, then the name.

TanjilG_24942, TanjilG_17180, TanjilG_30062, TanjilG_00688, TanjilG_32060, TanjilG_04285, TanjilG_18937 -> Mixed, incl. Nodulin homeobox protein, and Occludin homology domain
TanjilG_28141, TanjilG_14757, TanjilG_05915, TanjilG_28590, TanjilG_26928 -> Mixed, incl. RNA polymerase I transcription regulator complex, and LETM1/MDM38-like
TanjilG_14883, TanjilG_21113, TanjilG_25217, TanjilG_12921, TanjilG_12831, TanjilG_19500, TanjilG_04956, TanjilG_08979, TanjilG_00482, TanjilG_09112, TanjilG_28551, TanjilG_06876 -> Mixed, incl. Kelch repeat F-box protein SAGL1-like, and Protein of unknown function DUF3537
TanjilG_14883, TanjilG_12831, TanjilG_19500, TanjilG_08979, TanjilG_09112 -> Protein of unknown function DUF3537, and Kelch repeat F-box protein SAGL1-like
TanjilG_26775, TanjilG_26752, TanjilG_01207, TanjilG_00099, TanjilG_24010, TanjilG_02763, CYN, TanjilG_06677, TanjilG_12110, TanjilG_24357, TanjilG_03703, TanjilG_29301, TanjilG_11153, TanjilG_05353, TanjilG_27283, TanjilG_07597, TanjilG_07595, TanjilG_07311, TanjilG_30907, TanjilG_08244, TanjilG_21507, TanjilG_09189, TanjilG_32335, TanjilG_32324, TanjilG_09117, TanjilG_10350, TanjilG_29570, TanjilG_00734, TanjilG_21349, TanjilG_30569, TanjilG_18892, TanjilG_22546, TanjilG_22505, TanjilG_22547, TanjilG_03614 -> Signal peptide processing, and Ubiquitin associated domain
TanjilG_26775, TanjilG_26752, TanjilG_01207, TanjilG_00099, TanjilG_24010, TanjilG_02763, CYN, TanjilG_06677, TanjilG_12110, TanjilG_24357, TanjilG_03703, TanjilG_29301, TanjilG_11153, TanjilG_07597, TanjilG_30907, TanjilG_08244, TanjilG_21507, TanjilG_09189, TanjilG_32335, TanjilG_32324, TanjilG_09117, TanjilG_10350, TanjilG_29570, TanjilG_00734, TanjilG_30569, TanjilG_22505, TanjilG_03614 -> Signal peptide processing, and Peptidase S26A, signal peptidase I, serine active site
TanjilG_26775, TanjilG_24010, CYN, TanjilG_12110, TanjilG_29301, TanjilG_11153, TanjilG_07597, TanjilG_30907, TanjilG_21507, TanjilG_09117, TanjilG_30569, TanjilG_03614 -> Signal peptidase complex, and Peptidase S26
TanjilG_26775, TanjilG_24010, CYN, TanjilG_21507, TanjilG_09117, TanjilG_03614 -> Signal peptidase complex
TanjilG_14855, TanjilG_21923, TanjilG_00321, TanjilG_17407, TanjilG_30127, TanjilG_30078 -> Mixed, incl. Nuclear pore inner ring, and Nup93/Nic96
TanjilG_00099, TanjilG_02763, TanjilG_06677, TanjilG_24357, TanjilG_03703, TanjilG_08244, TanjilG_32335, TanjilG_32324, TanjilG_29570, TanjilG_00734, TanjilG_22505 -> Peptidase S26A, signal peptidase I, and Ubiquitin associated domain
TanjilG_24357, TanjilG_03703, TanjilG_32335, TanjilG_32324, TanjilG_29570 -> Protein processing involved in protein targeting to mitochondrion, and Methyltransferase domain
TanjilG_27283, TanjilG_07595, TanjilG_07311, TanjilG_21349, TanjilG_18892 -> Signal peptidase complex subunit 2, and Methionine-oxo-acid transaminase activity
TanjilG_11656, TanjilG_15865, TanjilG_15400, TanjilG_21266, TanjilG_20380 -> Nodulin-like, and Protein kinase
TanjilG_05553, TanjilG_26543, TanjilG_05288, TanjilG_09822, TanjilG_12435, TanjilG_31519 -> Regulation of myeloid cell differentiation, and Single-stranded RNA binding
TanjilG_18728, TanjilG_19598, TanjilG_30788, TanjilG_06246, TanjilG_12286 -> Exportin 4/7-like, and E3 ubiquitin-protein ligase MBR1/2-like
TanjilG_14930, TanjilG_07885, TanjilG_03593, TanjilG_26629, TanjilG_09388, TanjilG_12031, TanjilG_25246, TanjilG_08438, TanjilG_16597, TanjilG_16396, TanjilG_21771, TanjilG_14819, TanjilG_15293, TanjilG_24009, TanjilG_14109, TanjilG_09145, TanjilG_11627, TanjilG_24134, TanjilG_31359, TanjilG_01854, TanjilG_31958, TanjilG_08877, TanjilG_29235, TanjilG_25071, TanjilG_28629, TanjilG_08960, TanjilG_17848, TanjilG_17862, TanjilG_25641, TanjilG_25635, TanjilG_22108, TanjilG_09260, TanjilG_00454, TanjilG_25959, TanjilG_26379, TanjilG_27472, TanjilG_26286, TanjilG_27509, TanjilG_09670, TanjilG_09656, TanjilG_23525, TanjilG_02703, TanjilG_04201, TanjilG_24579, TanjilG_21420, TanjilG_08569, TanjilG_04375, TanjilG_04421, TanjilG_04548, TanjilG_28966, TanjilG_31343, TanjilG_29018, TanjilG_13304, TanjilG_10578, TanjilG_09472 -> Mostly uncharacterized, incl. Domain of unknown function DUF4057, and Transmembrane Fragile-X-F protein
TanjilG_14930, TanjilG_07885, TanjilG_26629, TanjilG_12031, TanjilG_25246, TanjilG_16597, TanjilG_16396, TanjilG_21771, TanjilG_15293, TanjilG_24009, TanjilG_11627, TanjilG_24134, TanjilG_01854, TanjilG_31958, TanjilG_08877, TanjilG_29235, TanjilG_25071, TanjilG_28629, TanjilG_08960, TanjilG_17862, TanjilG_25641, TanjilG_25635, TanjilG_22108, TanjilG_09260, TanjilG_00454, TanjilG_25959, TanjilG_26379, TanjilG_27472, TanjilG_26286, TanjilG_27509, TanjilG_23525, TanjilG_21420, TanjilG_08569, TanjilG_04421, TanjilG_31343, TanjilG_29018, TanjilG_13304, TanjilG_10578, TanjilG_09472 -> Mostly uncharacterized, incl. Domain of unknown function DUF4057, and Transmembrane Fragile-X-F protein
TanjilG_14930, TanjilG_26629, TanjilG_12031, TanjilG_16597, TanjilG_21771, TanjilG_15293, TanjilG_24009, TanjilG_11627, TanjilG_01854, TanjilG_08877, TanjilG_25641, TanjilG_25635, TanjilG_22108, TanjilG_09260, TanjilG_00454, TanjilG_26286, TanjilG_23525, TanjilG_08569, TanjilG_29018, TanjilG_13304, TanjilG_10578, TanjilG_09472 -> Mostly uncharacterized, incl. Transmembrane Fragile-X-F protein , and Domain of unknown function DUF4057
TanjilG_14930, TanjilG_12031, TanjilG_16597, TanjilG_21771, TanjilG_15293, TanjilG_24009, TanjilG_01854, TanjilG_08877, TanjilG_22108, TanjilG_09260, TanjilG_00454, TanjilG_26286, TanjilG_23525, TanjilG_08569, TanjilG_29018, TanjilG_13304, TanjilG_09472 -> Mostly uncharacterized, incl. Transmembrane Fragile-X-F protein , and Chalcone--flavonone isomerase 3-like
TanjilG_14930, TanjilG_16597, TanjilG_21771, TanjilG_24009, TanjilG_01854, TanjilG_08877, TanjilG_09260, TanjilG_00454, TanjilG_29018, TanjilG_13304, TanjilG_09472 -> Mostly uncharacterized, incl. Chalcone--flavonone isomerase 3-like, and tRNA (adenine) methyltransferase activity
TanjilG_16597, TanjilG_21771, TanjilG_24009, TanjilG_09260, TanjilG_00454, TanjilG_13304 -> Mixed, incl. Chalcone--flavonone isomerase 3-like, and Transmembrane Fragile-X-F protein
TanjilG_12031, TanjilG_15293, TanjilG_22108, TanjilG_26286, TanjilG_23525 -> Mixed, incl. Transmembrane Fragile-X-F protein , and Lumenal side of membrane
TanjilG_07885, TanjilG_25246, TanjilG_16396, TanjilG_24134, TanjilG_31958, TanjilG_29235, TanjilG_25071, TanjilG_28629, TanjilG_08960, TanjilG_25959, TanjilG_26379, TanjilG_27472, TanjilG_27509, TanjilG_21420, TanjilG_04421, TanjilG_31343 -> Mostly uncharacterized, incl. Cellular response to glucose starvation, and Tyrosyl-DNA phosphodiesterase
TanjilG_25246, TanjilG_16396, TanjilG_24134, TanjilG_31958, TanjilG_25071, TanjilG_28629, TanjilG_08960, TanjilG_25959, TanjilG_27509, TanjilG_21420, TanjilG_04421 -> Mixed, incl. Cellular response to glucose starvation, and Polycistronic mRNA processing
TanjilG_31958, TanjilG_25071, TanjilG_28629, TanjilG_25959, TanjilG_21420, TanjilG_04421 -> Mixed, incl. Polycistronic mRNA processing, and Regulation of cellular amine metabolic process
TanjilG_03593, TanjilG_09388, TanjilG_08438, TanjilG_14819, TanjilG_14109, TanjilG_09145, TanjilG_31359, TanjilG_09670, TanjilG_09656, TanjilG_02703, TanjilG_04201, TanjilG_24579, TanjilG_04548, TanjilG_28966 -> Mixed, incl. GGL domain, and Response to UV-A
TanjilG_03593, TanjilG_09388, TanjilG_14109, TanjilG_31359, TanjilG_09656, TanjilG_28966 -> Mixed, incl. Response to UV-A, and GGL domain
TanjilG_08438, TanjilG_02703, TanjilG_04201, TanjilG_24579, TanjilG_04548 -> Mixed, incl. GGL domain, and Gibberellin regulated protein
TanjilG_25041, TanjilG_16429, TanjilG_16401, TanjilG_18358, TanjilG_02546, TanjilG_05363, TanjilG_28731, TanjilG_01798, TanjilG_06998, TanjilG_25794, TanjilG_16828, TanjilG_13556, TanjilG_14404, TanjilG_23991, TanjilG_08951, TanjilG_26595, TanjilG_06927, TanjilG_17318, TanjilG_26316, TanjilG_03157, TanjilG_03410, TanjilG_05991, TanjilG_24616, TanjilG_02835, TanjilG_13281 -> Mixed, incl. Kinesin complex, and snRNA-activating protein complex subunit 1
TanjilG_16429, TanjilG_16401, TanjilG_05363, TanjilG_25794, TanjilG_16828, TanjilG_13556, TanjilG_23991, TanjilG_08951, TanjilG_06927, TanjilG_03157, TanjilG_24616 -> Mixed, incl. PXA domain, and O-linked glycosylation of mucins
TanjilG_16401, TanjilG_25794, TanjilG_08951, TanjilG_06927, TanjilG_03157, TanjilG_24616 -> Mixed, incl. O-linked glycosylation of mucins, and PXA domain
TanjilG_25041, TanjilG_18358, TanjilG_28731, TanjilG_06998, TanjilG_14404, TanjilG_26595, TanjilG_17318, TanjilG_26316, TanjilG_03410, TanjilG_05991, TanjilG_13281 -> Mixed, incl. snRNA-activating protein complex subunit 1, and TMEM115/Pdh1/Rbl19
TanjilG_18358, TanjilG_28731, TanjilG_06998, TanjilG_14404, TanjilG_17318, TanjilG_26316 -> Mixed, incl. snRNA-activating protein complex subunit 1, and Plant specific mitochondrial import receptor subunit TOM20
TanjilG_13093, TanjilG_14315, TanjilG_19865, TanjilG_18367, TanjilG_12312, TanjilG_26219 -> Mixed, incl. PLATZ transcription factor, and Preribosome, small subunit precursor
TanjilG_03445, TanjilG_12960, TanjilG_14211, TanjilG_25192, TanjilG_02412, TanjilG_06531, TanjilG_22669, TanjilG_13833, TanjilG_19546, TanjilG_11251, TanjilG_19898, TanjilG_01362, TanjilG_25812, TanjilG_12449, TanjilG_11775, TanjilG_26881, TanjilG_04324, TanjilG_13531 -> Mixed, incl. Endosome, and Nucleoporin p58/p45/NUP49
TanjilG_03445, TanjilG_06531, TanjilG_22669, TanjilG_19898, TanjilG_25812 -> Mixed, incl. Phospholipase A2 activity, and ESCRT I complex
TanjilG_14211, TanjilG_13833, TanjilG_11775, TanjilG_04324, TanjilG_13531 -> Endosome, and Regulation of vesicle fusion
TanjilG_00102, TanjilG_13039, TanjilG_29742, TanjilG_20194, TanjilG_24311, TanjilG_17151, TanjilG_19418 -> Mixed, incl. Peptidase S8, subtilisin, His-active site, and Response to unfolded protein
TanjilG_03645, TanjilG_17741, TanjilG_08254, TanjilG_26506, TanjilG_20754, TanjilG_05619, TanjilG_25589, TanjilG_29884, TanjilG_26877, TanjilG_07989, TanjilG_21401 -> Mixed, incl. Polygalacturonase QRT3-like, and Protein of unknown function DUF1223
TanjilG_03645, TanjilG_08254, TanjilG_26506, TanjilG_29884, TanjilG_26877 -> Mixed, incl. Protein of unknown function DUF1223, and Heme catabolic process
